A KEGG organism pathway
Organism: Candidatus Paraimprobicoccus trichonymphae (Prokaryotes > Bacteria > Clostridia > Paraimprobicoccus)
Projected from a reference pathway through KEGG orthologs, so not all of it need apply to this organism.

## Genes
* RsTaC01_0037: N-acetylmuramoyl-L-alanine amidase [K01448; EC 3.5.1.28]
* RsTaC01_0880: N-acetylmuramoyl-L-alanine amidase [K01448; EC 3.5.1.28]

Name of this pathway: Cationic antimicrobial peptide (CAMP) resistance - Candidatus Paraimprobicoccus trichonymphae
KEGG pathway ptrh01503
Class: Human Diseases > Drug resistance: antimicrobial
